Cholesterol metabolism in Corvus brachyrhynchos

Class: Steroid metabolism. Proteins placed by automatic annotation (unreviewed entries).

Member: galactosylceramidase (EC 3.2.1.46); glucosylceramidase (EC 3.2.1.45). Genes: N302_02164 (A0A091EDW7)
  a beta-D-galactosyl-(1<->1')-N-acylsphing-4-enine + H2O = D-galactose + an N-acylsphing-4-enine [RHEA:14297]
  cholesteryl 3-beta-D-glucoside + H2O = cholesterol + D-glucose [RHEA:11956]
  a beta-D-glucosyl-(1<->1')-N-acylsphing-4-enine + cholesterol = cholesteryl 3-beta-D-glucoside + an N-acylsphing-4-enine [RHEA:58264]
  a beta-D-glucosyl-(1<->1')-N-acylsphing-4-enine + H2O = an N-acylsphing-4-enine + D-glucose [RHEA:13269]
  beta-D-glucosyl-N-(9Z-octadecenoyl)-sphing-4E-enine + cholesterol = N-(9Z-octadecenoyl)-sphing-4-enine + cholesteryl 3-beta-D-glucoside [RHEA:58324]
  a beta-D-galactosyl-(1<->1')-N-acylsphing-4-enine + cholesterol = cholesteryl 3-beta-D-galactoside + an N-acylsphing-4-enine [RHEA:70235]
  1-(beta-D-galactosyl)-N-dodecanoylsphing-4-enine + cholesterol = cholesteryl 3-beta-D-galactoside + N-dodecanoylsphing-4-enine [RHEA:70255]
  a beta-D-xylosyl-(1<->1')-N-acylsphing-4-enine + cholesterol = cholesteryl 3-beta-D-xyloside + an N-acylsphing-4-enine [RHEA:70239]
  beta-D-glucosyl-N-dodecanoylsphing-4-enine + cholesterol = N-dodecanoylsphing-4-enine + cholesteryl 3-beta-D-glucoside [RHEA:70307]
  beta-D-xylosyl-(1<->1')-N-(9Z-octadecenoyl)-sphing-4-enine + cholesterol = cholesteryl 3-beta-D-xyloside + N-(9Z-octadecenoyl)-sphing-4-enine [RHEA:70251]
  beta-D-glucosyl-(1<->1)-N-octadecanoylsphing-4-enine + cholesterol = cholesteryl 3-beta-D-glucoside + N-octadecanoylsphing-4-enine [RHEA:70311]
  beta-D-glucosyl-N-octanoylsphing-4E-enine + cholesterol = N-octanoylsphing-4-enine + cholesteryl 3-beta-D-glucoside [RHEA:70303]
  beta-D-glucosyl-(1<->1')-N-(15Z-tetracosenoyl)-sphing-4-enine + cholesterol = N-(15Z-tetracosenoyl)-sphing-4-enine + cholesteryl 3-beta-D-glucoside [RHEA:70315]
Member: adrenodoxin-NADP(+) reductase (EC 1.18.1.6). Genes: N302_03337 (A0A091FT25)
  2 reduced [adrenodoxin] + NADP(+) + H(+) = 2 oxidized [adrenodoxin] + NADPH [RHEA:42312]
Member: galactosylceramidase (EC 3.2.1.46); glucosylceramidase (EC 3.2.1.45). Genes: N302_02166 (A0A091EBD7)
  a beta-D-glucosyl-(1<->1')-N-acylsphing-4-enine + cholesterol = cholesteryl 3-beta-D-glucoside + an N-acylsphing-4-enine [RHEA:58264]
  beta-D-glucosyl-N-(9Z-octadecenoyl)-sphing-4E-enine + cholesterol = N-(9Z-octadecenoyl)-sphing-4-enine + cholesteryl 3-beta-D-glucoside [RHEA:58324]
  a beta-D-galactosyl-(1<->1')-N-acylsphing-4-enine + H2O = D-galactose + an N-acylsphing-4-enine [RHEA:14297]
  a beta-D-glucosyl-(1<->1')-N-acylsphing-4-enine + H2O = an N-acylsphing-4-enine + D-glucose [RHEA:13269]
  a beta-D-galactosyl-(1<->1')-N-acylsphing-4-enine + cholesterol = cholesteryl 3-beta-D-galactoside + an N-acylsphing-4-enine [RHEA:70235]
  1-(beta-D-galactosyl)-N-dodecanoylsphing-4-enine + cholesterol = cholesteryl 3-beta-D-galactoside + N-dodecanoylsphing-4-enine [RHEA:70255]
  cholesteryl 3-beta-D-glucoside + H2O = cholesterol + D-glucose [RHEA:11956]
  beta-D-glucosyl-(1<->1)-N-octadecanoylsphing-4-enine + cholesterol = cholesteryl 3-beta-D-glucoside + N-octadecanoylsphing-4-enine [RHEA:70311]
  beta-D-xylosyl-(1<->1')-N-(9Z-octadecenoyl)-sphing-4-enine + cholesterol = cholesteryl 3-beta-D-xyloside + N-(9Z-octadecenoyl)-sphing-4-enine [RHEA:70251]
  beta-D-glucosyl-N-dodecanoylsphing-4-enine + cholesterol = N-dodecanoylsphing-4-enine + cholesteryl 3-beta-D-glucoside [RHEA:70307]
  beta-D-glucosyl-N-octanoylsphing-4E-enine + cholesterol = N-octanoylsphing-4-enine + cholesteryl 3-beta-D-glucoside [RHEA:70303]
  beta-D-glucosyl-(1<->1')-N-(15Z-tetracosenoyl)-sphing-4-enine + cholesterol = N-(15Z-tetracosenoyl)-sphing-4-enine + cholesteryl 3-beta-D-glucoside [RHEA:70315]
  a beta-D-xylosyl-(1<->1')-N-acylsphing-4-enine + cholesterol = cholesteryl 3-beta-D-xyloside + an N-acylsphing-4-enine [RHEA:70239]
Member: galactosylceramidase (EC 3.2.1.46); glucosylceramidase (EC 3.2.1.45). Genes: N302_02165 (A0A091EF88)
  beta-D-glucosyl-N-(9Z-octadecenoyl)-sphing-4E-enine + cholesterol = N-(9Z-octadecenoyl)-sphing-4-enine + cholesteryl 3-beta-D-glucoside [RHEA:58324]
  cholesteryl 3-beta-D-glucoside + H2O = cholesterol + D-glucose [RHEA:11956]
  a beta-D-galactosyl-(1<->1')-N-acylsphing-4-enine + H2O = D-galactose + an N-acylsphing-4-enine [RHEA:14297]
  a beta-D-glucosyl-(1<->1')-N-acylsphing-4-enine + cholesterol = cholesteryl 3-beta-D-glucoside + an N-acylsphing-4-enine [RHEA:58264]
  a beta-D-galactosyl-(1<->1')-N-acylsphing-4-enine + cholesterol = cholesteryl 3-beta-D-galactoside + an N-acylsphing-4-enine [RHEA:70235]
  1-(beta-D-galactosyl)-N-dodecanoylsphing-4-enine + cholesterol = cholesteryl 3-beta-D-galactoside + N-dodecanoylsphing-4-enine [RHEA:70255]
  a beta-D-glucosyl-(1<->1')-N-acylsphing-4-enine + H2O = an N-acylsphing-4-enine + D-glucose [RHEA:13269]
  beta-D-glucosyl-N-octanoylsphing-4E-enine + cholesterol = N-octanoylsphing-4-enine + cholesteryl 3-beta-D-glucoside [RHEA:70303]
  beta-D-glucosyl-(1<->1')-N-(15Z-tetracosenoyl)-sphing-4-enine + cholesterol = N-(15Z-tetracosenoyl)-sphing-4-enine + cholesteryl 3-beta-D-glucoside [RHEA:70315]
  a beta-D-xylosyl-(1<->1')-N-acylsphing-4-enine + cholesterol = cholesteryl 3-beta-D-xyloside + an N-acylsphing-4-enine [RHEA:70239]
  beta-D-glucosyl-N-dodecanoylsphing-4-enine + cholesterol = N-dodecanoylsphing-4-enine + cholesteryl 3-beta-D-glucoside [RHEA:70307]
  beta-D-xylosyl-(1<->1')-N-(9Z-octadecenoyl)-sphing-4-enine + cholesterol = cholesteryl 3-beta-D-xyloside + N-(9Z-octadecenoyl)-sphing-4-enine [RHEA:70251]
  beta-D-glucosyl-(1<->1)-N-octadecanoylsphing-4-enine + cholesterol = cholesteryl 3-beta-D-glucoside + N-octadecanoylsphing-4-enine [RHEA:70311]
Other members. Genes: N302_03446 (A0A091E9I1)
